EMBL GEMs Xanthomarina gelatinilytica AK20: Pentose phosphate pathway
Organism: Xanthomarina gelatinilytica AK20
6 reactions and 6 genes.
The model file names no subsystems; reactions are grouped by the subsystem or pathway that their identifiers have in BiGG, VMH, KEGG or MetaCyc, so a group may be only a fragment of its pathway.

1. Sedoheptulose 1,7-bisphosphate D-glyceraldehyde-3-phosphate-lyase, EC 4.1.2.13
   Sedoheptulose 1,7-bisphosphate <=> Dihydroxyacetone phosphate + D-Erythrose 4-phosphate  (cytosol)
   Genes: fbaA

2. Transaldolase, EC 2.2.1.2
   Glyceraldehyde 3-phosphate + Sedoheptulose 7-phosphate <=> D-Erythrose 4-phosphate + D-Fructose 6-phosphate  (cytosol)
   Genes: fsa

3. Transketolase, EC 2.2.1.1
   D-Erythrose 4-phosphate + D-Xylulose 5-phosphate <=> D-Fructose 6-phosphate + Glyceraldehyde 3-phosphate  (cytosol)
   Genes: D778_RS12920 and D778_RS12925

4. Transketolase, EC 2.2.1.1
   Alpha-D-Ribose 5-phosphate + D-Xylulose 5-phosphate <=> Glyceraldehyde 3-phosphate + Sedoheptulose 7-phosphate  (cytosol)
   Genes: D778_RS12920 and D778_RS12925

5. Ribose-5-phosphate isomerase, EC 5.3.1.6
   Alpha-D-Ribose 5-phosphate <=> D-Ribulose 5-phosphate  (cytosol)
   Genes: rpiB

6. Ribulose 5-phosphate 3-epimerase, EC 5.1.3.1
   D-Ribulose 5-phosphate <=> D-Xylulose 5-phosphate  (cytosol)
   Genes: rpe